Lysosome - Giardia lamblia
KEGG pathway gla04142
Organism: Giardia lamblia (Eukaryotes > Protists > Metamonada > Diplomonads)
Derived from the reference map by orthology, which does not show that the pathway is active here.
Only part of this genome's gene assignments is listed here.
Class: Cellular Processes > Transport and catabolism

Lysosomes are membrane-delimited organelles in animal cells serving as the cell's main digestive compartment to which all sorts of macromolecules are delivered for degradation. They contain more than 40 hydrolases in an acidic environment (pH of about 5). After synthesis in the ER, lysosomal enzymes are decorated with mannose-6-phosphate residues, which are recognized by mannose-6-phosphate receptors in the trans-Golgi network. They are packaged into clathrin-coated vesicles and are transported to late endosomes. Substances for digestion are acquired by the lysosomes via a series of processes including endocytosis, phagocytosis, and autophagy.

Genes
GL50803_0014566: Dipeptidyl-peptidase I [K01275; EC 3.4.14.1]
GL50803_0022553: Encystation-specific protease [K01275; EC 3.4.14.1]
GL50803_0028651: Dipeptidyl-peptidase I [K01275; EC 3.4.14.1]
GL50803_008741: Dipeptidyl-peptidase I [K01275; EC 3.4.14.1]
GL50803_0010217: Cathepsin B [K01363; EC 3.4.22.1]
GL50803_0014019: Cathepsin B [K01363; EC 3.4.22.1]
GL50803_0016468: Cathepsin B [K01363; EC 3.4.22.1]
GL50803_0016779: Cathepsin B [K01363; EC 3.4.22.1]
GL50803_0017516: Cathepsin B [K01363; EC 3.4.22.1]
GL50803_0017607: Cathepsin L [K01365; EC 3.4.22.15]
GL50803_14961: Vacuolar ATP synthase subunit H [K02144]
GL50803_007532: Vacuolar ATP synthase catalytic subunit A [K02145; EC 7.1.2.2]
GL50803_7532: Vacuolar ATP synthase catalytic subunit A [K02145; EC 7.1.2.2]
GL50803_13000: Vacuolar ATP synthase subunit d [K02146]
GL50803_0012216: Vacuolar ATP synthase subunit B [K02147]
GL50803_12216: Vacuolar ATP synthase subunit B [K02147]
GL50803_0087058: Vacuolar ATP synthase subunit C [K02148]
GL50803_87058: Vacuolar ATP synthase subunit C [K02148]
GL50803_3678: Vacuolar ATP synthase subunit D [K02149]
GL50803_13603: hypothetical protein [K02150]
GL50803_8367: VATPase [K02151]
GL50803_14660: hypothetical protein [K02152]
GL50803_30851: hypothetical protein [K02153]
GL50803_0018470: putative Vacuolar H+-transporting ATPase subunit a [K02154]
GL50803_18470: Vacuolar proton-ATPase subunit, putative [K02154]
GL50803_10530: Vacuolar ATP synthase 16 kDa proteolipid subunit [K02155]
GL50803_8559: Vacuolar ATP synthase 16 kDa proteolipid subunit [K02155]
GL50803_15598: Vacuolar ATP synthase 16 kDa proteolipid subunit [K03661]
GL50803_0035180: GTOR [K07203; EC 2.7.11.1]
GL50803_0017353: G beta-like protein GBL [K08266]
GL50803_0014469: R-SNARE 3 [K08515]
GL50803_0017304: Alpha adaptin [K11824]
GL50803_0091198: Sigma adaptin [K12395]
GL50803_007556: Acid phosphatase [K14410; EC 3.1.3.2]
GL50803_0017109: hypothetical protein [K20179]
